A KEGG organism pathway
Organism: Procambarus clarkii (red swamp crayfish) (Eukaryotes > Animals > other Arthropods > Crustaceans)
The steps and any description are KEGG's general ones. This genome's genes are matched to them by orthology.

## Reaction sequence 1
Step 1: 2-Oxoglutarate + Enzyme N6-(lipoyl)lysine => [Dihydrolipoyllysine-residue succinyltransferase] S-succinyldihydrolipoyllysine. 2-Oxoglutarate + Thiamin diphosphate <=> 3-Carboxy-1-hydroxypropyl-ThPP + CO2 (R00621, EC 1.2.4.2). Catalysed by 2-oxoglutarate dehydrogenase E1 component: Ogdh (123758805). Then: 3-Carboxy-1-hydroxypropyl-ThPP + Enzyme N6-(lipoyl)lysine <=> [Dihydrolipoyllysine-residue succinyltransferase] S-succinyldihydrolipoyllysine + Thiamin diphosphate (R03316, EC 1.2.4.2). Catalysed by 2-oxoglutarate dehydrogenase E1 component: Ogdh. Alternatively: 2-Oxoglutarate + Enzyme N6-(lipoyl)lysine <=> [Dihydrolipoyllysine-residue succinyltransferase] S-succinyldihydrolipoyllysine + CO2 (R01700, EC 1.2.4.2). Catalysed by 2-oxoglutarate dehydrogenase E1 component: Ogdh.
Step 2: [Dihydrolipoyllysine-residue succinyltransferase] S-succinyldihydrolipoyllysine <=> Succinyl-CoA + Enzyme N6-(dihydrolipoyl)lysine. Succinyl-CoA + Enzyme N6-(dihydrolipoyl)lysine <=> CoA + [Dihydrolipoyllysine-residue succinyltransferase] S-succinyldihydrolipoyllysine (R02570, EC 2.3.1.61). Catalysed by 2-oxoglutarate dehydrogenase E2 component (dihydrolipoamide succinyltransferase): 123772716.
Step 3: Enzyme N6-(dihydrolipoyl)lysine <=> Enzyme N6-(lipoyl)lysine. Enzyme N6-(dihydrolipoyl)lysine + NAD+ <=> Enzyme N6-(lipoyl)lysine + NADH + H+ (R07618, EC 1.8.1.4). Catalysed by dihydrolipoyl dehydrogenase: 123755148.
Step 4: Succinyl-CoA <=> Succinate. GTP + Succinate + CoA <=> GDP + Orthophosphate + Succinyl-CoA (R00432, EC 6.2.1.4). Catalysed by succinyl-CoA synthetase alpha subunit: Scsalpha1 (123768109); succinyl-CoA synthetase beta subunit: ScsbetaA (123767887), ScsbetaG (123773961). Alternatively: ITP + Succinate + CoA <=> IDP + Orthophosphate + Succinyl-CoA (R00727, EC 6.2.1.4). Catalysed by succinyl-CoA synthetase alpha subunit: Scsalpha1; succinyl-CoA synthetase beta subunit: ScsbetaA, ScsbetaG.
Step 5: Succinate <=> Fumarate. Quinone + Succinate <=> Hydroquinone + Fumarate (R02164, EC 1.3.5.1). Catalysed by succinate dehydrogenase (ubiquinone) iron-sulfur subunit: 123761065; succinate dehydrogenase (ubiquinone) cytochrome b560 subunit: 123766244; succinate dehydrogenase (ubiquinone) membrane anchor subunit: SdhD (123762729).
Step 6: Fumarate <=> (S)-Malate. (S)-Malate <=> Fumarate + H2O (R01082, EC 4.2.1.2). Catalysed by fumarate hydratase, class II: 123753926.
Step 7: (S)-Malate <=> Oxaloacetate. (S)-Malate + NAD+ <=> Oxaloacetate + NADH + H+ (R00342, EC 1.1.1.37). Catalysed by malate dehydrogenase: Mdh1 (123746835); malate dehydrogenase: Mdh2 (123767656).

## Reaction sequence 2
Step 1: Oxaloacetate + Acetyl-CoA <=> Citrate. Citrate + CoA <=> Acetyl-CoA + H2O + Oxaloacetate (R00351, EC 2.3.3.1). Catalysed by citrate synthase: kdn (123756769).
Step 2: Citrate <=> Isocitrate. Citrate <=> cis-Aconitate + H2O (R01325, EC 4.2.1.3). Catalysed by aconitate hydratase: 123745638. Then: Isocitrate <=> cis-Aconitate + H2O (R01900, EC 4.2.1.3). Catalysed by aconitate hydratase: 123745638. Alternatively: Citrate <=> Isocitrate (R01324, EC 4.2.1.3). Catalysed by aconitate hydratase: 123745638.
Step 3: Isocitrate => 2-Oxoglutarate. Isocitrate + NADP+ <=> Oxalosuccinate + NADPH + H+ (R01899, EC 1.1.1.42). Catalysed by isocitrate dehydrogenase: 123758244, Idh (123758315). Then: Oxalosuccinate <=> 2-Oxoglutarate + CO2 (R00268, EC 1.1.1.42). Catalysed by isocitrate dehydrogenase: 123758244, Idh. Alternatively: Isocitrate + NADP+ <=> 2-Oxoglutarate + CO2 + NADPH + H+ (R00267, EC 1.1.1.42). Catalysed by isocitrate dehydrogenase: 123758244, Idh. Alternatively: Isocitrate + NAD+ <=> 2-Oxoglutarate + CO2 + NADH + H+ (R00709, EC 1.1.1.41). Catalysed by isocitrate dehydrogenase (NAD+): Idh3a (123746711), Idh3g (123761612), Idh3b (123766401).

## Reaction sequence 3
Step 1: Pyruvate + Thiamin diphosphate => 2-(alpha-Hydroxyethyl)thiamine diphosphate. Pyruvate + Thiamin diphosphate <=> 2-(alpha-Hydroxyethyl)thiamine diphosphate + CO2 (R00014, EC 1.2.4.1). Catalysed by pyruvate dehydrogenase E1 component subunit alpha: 123756451; pyruvate dehydrogenase E1 component subunit beta: Pdhb (123754347).
Step 2: 2-(alpha-Hydroxyethyl)thiamine diphosphate + Enzyme N6-(lipoyl)lysine <=> [Dihydrolipoyllysine-residue acetyltransferase] S-acetyldihydrolipoyllysine + Thiamin diphosphate (R03270, EC 1.2.4.1). Catalysed by pyruvate dehydrogenase E1 component subunit alpha: 123756451; pyruvate dehydrogenase E1 component subunit beta: Pdhb.
Step 3: [Dihydrolipoyllysine-residue acetyltransferase] S-acetyldihydrolipoyllysine <=> Acetyl-CoA + Enzyme N6-(dihydrolipoyl)lysine. Acetyl-CoA + Enzyme N6-(dihydrolipoyl)lysine <=> CoA + [Dihydrolipoyllysine-residue acetyltransferase] S-acetyldihydrolipoyllysine (R02569, EC 2.3.1.12). Catalysed by pyruvate dehydrogenase E2 component (dihydrolipoyllysine-residue acetyltransferase): muc (123747017).
* Alternative to steps 1-3: Pyruvate => Acetyl-CoA. Pyruvate + CoA + NAD+ <=> Acetyl-CoA + CO2 + NADH + H+ (R00209, EC 1.2.1.104). Catalysed by pyruvate dehydrogenase E1 component subunit alpha: 123756451; pyruvate dehydrogenase E1 component subunit beta: Pdhb; dihydrolipoyl dehydrogenase: 123755148; pyruvate dehydrogenase E2 component (dihydrolipoyllysine-residue acetyltransferase): muc.
Step 4: Enzyme N6-(dihydrolipoyl)lysine <=> Enzyme N6-(lipoyl)lysine. Reaction R07618 (123755148), as in step 3 of reaction sequence 1.

## Further reactions
* Acetyl-CoA + Oxaloacetate <=> Citrate. ATP + Citrate + CoA <=> ADP + Orthophosphate + Acetyl-CoA + Oxaloacetate (R00352, EC 2.3.3.8). Catalysed by ATP citrate (pro-S)-lyase: ATPCL (123767574).
* Oxaloacetate => Phosphoenolpyruvate. GTP + Oxaloacetate <=> GDP + Phosphoenolpyruvate + CO2 (R00431, EC 4.1.1.32). Catalysed by phosphoenolpyruvate carboxykinase (GTP): 123746334, 123746335, 123746336, 123746337.
* Oxaloacetate => Phosphoenolpyruvate. ITP + Oxaloacetate <=> IDP + Phosphoenolpyruvate + CO2 (R00726, EC 4.1.1.32). Catalysed by phosphoenolpyruvate carboxykinase (GTP): 123746334, 123746335, 123746336, 123746337.
* Pyruvate => Oxaloacetate. ATP + Pyruvate + HCO3- <=> ADP + Orthophosphate + Oxaloacetate (R00344, EC 6.4.1.1). Catalysed by pyruvate carboxylase: PCB (123765429).

Name of this pathway: Citrate cycle (TCA cycle) - Procambarus clarkii (red swamp crayfish)
KEGG pathway pcla00020
Class: Metabolism > Carbohydrate metabolism

## Modules complete in this genome
* Citrate cycle, first carbon oxidation, oxaloacetate => 2-oxoglutarate (M00010)
* Citrate cycle, second carbon oxidation, 2-oxoglutarate => oxaloacetate (M00011)
* Gluconeogenesis, oxaloacetate => fructose-6P (M00003)
* Pyruvate oxidation, pyruvate => acetyl-CoA (M00307)
